A KEGG organism pathway
Organism: Campylobacter peloridis (Prokaryotes > Bacteria > Campylobacterota > Campylobacter)
Derived from the reference map by orthology, which does not show that the pathway is active here.

Reaction sequence 1
Step 1: L-Glutamate => L-Glutamyl-tRNA(Glu). tRNA(Glu) + L-Glutamate + ATP <=> L-Glutamyl-tRNA(Glu) + Diphosphate + AMP (R05578, EC 6.1.1.17). Catalysed by glutamyl-tRNA synthetase: gltX2 (CPEL_1402).
Step 2: L-Glutamyl-tRNA(Glu) => (S)-4-Amino-5-oxopentanoate. L-Glutamyl-tRNA(Glu) + NADPH + H+ <=> (S)-4-Amino-5-oxopentanoate + tRNA(Glu) + NADP+ (R04109, EC 1.2.1.70). Catalysed by glutamyl-tRNA reductase: hemA (CPEL_0842).
Step 3: (S)-4-Amino-5-oxopentanoate => 5-Aminolevulinate. 5-Aminolevulinate <=> (S)-4-Amino-5-oxopentanoate (R02272, EC 5.4.3.8). Catalysed by glutamate-1-semialdehyde 2,1-aminomutase: hemL (CPEL_0534).
Step 4: 5-Aminolevulinate => Porphobilinogen. 2 5-Aminolevulinate <=> Porphobilinogen + 2 H2O (R00036, EC 4.2.1.24). Catalysed by porphobilinogen synthase: hemB (CPEL_1237).
Step 5: Porphobilinogen => Hydroxymethylbilane. 4 Porphobilinogen + H2O <=> Hydroxymethylbilane + 4 Ammonia (R00084, EC 2.5.1.61). Catalysed by hydroxymethylbilane synthase: hemC (CPEL_0839).
Step 6: Hydroxymethylbilane => Uroporphyrinogen III. Hydroxymethylbilane <=> Uroporphyrinogen III + H2O (R03165, EC 4.2.1.75). Catalysed by uroporphyrinogen-III synthase: hemD (CPEL_1226).
Step 7: Uroporphyrinogen III => Coproporphyrinogen III. Uroporphyrinogen III <=> Coproporphyrinogen III + 4 CO2 (R03197, EC 4.1.1.37). Catalysed by uroporphyrinogen decarboxylase: hemE (CPEL_0483).
Step 8: Coproporphyrinogen III => Protoporphyrinogen IX. Coproporphyrinogen III + 2 S-Adenosyl-L-methionine <=> Protoporphyrinogen IX + 2 CO2 + 2 L-Methionine + 2 5'-Deoxyadenosine (R06895, EC 1.3.98.3). Catalysed by oxygen-independent coproporphyrinogen III oxidase: hemN2 (CPEL_1239).
Step 9: Protoporphyrinogen IX => Protoporphyrin. Protoporphyrinogen IX + 3 Acceptor <=> Protoporphyrin + 3 Reduced acceptor (R12605, EC 1.3.99.-). Catalysed by protoporphyrinogen IX oxidase: CPEL_1664.
Step 10: Protoporphyrin => Heme. Protoporphyrin + Fe2+ <=> Heme + 2 H+ (R00310, EC 4.98.1.1). Catalysed by protoporphyrin/coproporphyrin ferrochelatase: hemH (CPEL_1173).

Further reactions
- Coproporphyrin III => Fe-coproporphyrin III. Fe-coproporphyrin III + 2 H+ <=> Coproporphyrin III + Fe2+ (R11329, EC 4.99.1.9). Catalysed by protoporphyrin/coproporphyrin ferrochelatase: hemH.
- Uroporphyrinogen I => Coproporphyrinogen I. Uroporphyrinogen I <=> Coproporphyrinogen I + 4 CO2 (R04972, EC 4.1.1.37). Catalysed by uroporphyrinogen decarboxylase: hemE.
- Heme => Biliverdin-IX-delta + Fe2+. Heme + 3 Reduced acceptor + 3 Oxygen <=> Biliverdin-IX-delta + CO + Fe2+ + 3 Acceptor + 3 H2O (R11816, EC 1.14.99.58). Catalysed by heme oxygenase (biliverdin-IX-beta and delta-forming): CPEL_0464.
- Heme => Biliverdin-IX-beta + Fe2+. Heme + 3 Reduced acceptor + 3 Oxygen <=> Biliverdin-IX-beta + CO + Fe2+ + 3 Acceptor + 3 H2O (R11817, EC 1.14.99.58). Catalysed by heme oxygenase (biliverdin-IX-beta and delta-forming): CPEL_0464.

The pathway described above: Porphyrin metabolism - Campylobacter peloridis
KEGG pathway cpel00860
Class: Metabolism > Metabolism of cofactors and vitamins

Modules complete in this genome
- Heme biosynthesis, plants and bacteria, glutamate => heme (M00121)
